AGORA2 Staphylococcus arlettae CVD059: Valine, leucine, and isoleucine metabolism
Organism: Staphylococcus arlettae CVD059
35 reactions and 30 genes.

- 2-methylbutanoyl-CoA(4-) + dihydrolipoamide ⇌ S-(2-Methylbutanoyl)-dihydrolipoamide + CoA in the cytosol. (S)-2-methylbutanoyl-CoA:enzyme N6-(dihydrolipoyl)lysine S-(2-methylbutanoyl)transferase (EC 2.3.1.168), encoded by g.25560.CDS.32 or g.25560.CDS.591.
- dihydrolipoamide + Isovaleryl-CoA ⇌ S-(2-Methylbutanoyl)-dihydrolipoamide + CoA in the cytosol. 3-methylbutanoyl-CoA:enzyme N6-(dihydrolipoyl)lysine (EC 2.3.1.168), encoded by g.25560.CDS.591 or g.25560.CDS.32.
- 2-Methyl-1-hydroxybutyl-TPP + lipoamide ⇌ S-(2-Methylbutanoyl)-dihydrolipoamide + Thiamine diphosphate in the cytosol. LPAMMBT2 (EC 1.2.4.4), encoded by g.25560.CDS.703 and g.25560.CDS.806.
- 3-methyl-2-oxobutanoate + H+ + Thiamine diphosphate → 2-Methyl-1-hydroxypropyl-TPP + CO2 in the cytosol. Branched-chain alpha-keto acid dehydrogenase, E1 component, beta subunit (EC 1.2.4.4), encoded by g.25560.CDS.806 and g.25560.CDS.703.
- 2-Methyl-1-hydroxypropyl-TPP + lipoamide ⇌ S-(2-Methylpropanoyl)-dihydrolipoamide + Thiamine diphosphate in the cytosol. LPAMMPT (EC 1.2.4.4), encoded by g.25560.CDS.806 and g.25560.CDS.703.
- dihydrolipoamide + isobutyryl-CoA(4-) ⇌ S-(2-Methylpropanoyl)-dihydrolipoamide + CoA in the cytosol. 2-methylpropanoyl-coa[c]:enzyme N6-(dihydrolipoyl)lysine (EC 2.3.1.168), encoded by g.25560.CDS.591 or g.25560.CDS.32.
- 3-methyl-2-oxopentanoate + H+ + Thiamine diphosphate → 2-Methyl-1-hydroxybutyl-TPP + CO2 in the cytosol. 3 methyl 2 oxopentanoate decarboxylase (EC 1.2.4.4), encoded by g.25560.CDS.806 and g.25560.CDS.703.
- 4-methyl-2-oxopentanoate + H+ + Thiamine diphosphate → 3-Methyl-1-hydroxybutyl-TPP + CO2 in the cytosol. 4-methyl-2-oxopentanoate decarboxylase (EC 1.2.4.4), encoded by g.25560.CDS.806 and g.25560.CDS.703.
- 3-Methyl-1-hydroxybutyl-TPP + lipoamide ⇌ S-(3-Methylbutanoyl)-dihydrolipoamide + Thiamine diphosphate in the cytosol. LPAMMBT (EC 1.2.4.4), encoded by g.25560.CDS.806 and g.25560.CDS.703.
- 2-Oxobutanoate + Hydroxy ethyl Thiamin diphosphate ⇌ (S)-2-Aceto-2-hydroxybutanoate + Thiamine diphosphate in the cytosol. (S)-2-Aceto-2-hydroxybutanoate pyruvate-lyase (carboxylating) (EC 2.2.1.6), encoded by 1212545.3.317_7.peg or 1212545.3.318_6.peg.
- (S)-2-Aceto-2-hydroxybutanoate ⇌ (R)-3-Hydroxy-3-methyl-2-oxopentanoate in the cytosol. (S)-2-Aceto-2-hydroxybutanoate isomerase (EC 1.1.1.86, 5.4.99.3), encoded by g.25560.CDS.197 or g.25560.CDS.197.
- (R)-2,3-Dihydroxy-3-methylpentanoate + NADP+ ⇌ (R)-3-Hydroxy-3-methyl-2-oxopentanoate + H+ + NADPH in the cytosol. (R)-2,3-Dihydroxy-3-methylpentanoate:NADP+ oxidoreductase (EC 1.1.1.86), encoded by g.25560.CDS.197 or g.25560.CDS.197.
- (S)-2-Aceto-2-hydroxybutanoate + H+ + NADPH ⇌ (R)-2,3-Dihydroxy-3-methylpentanoate + NADP+ in the cytosol. ketol-acid reductoisomerase (2-Acetolactate) (EC 1.1.1.86), encoded by 1212545.3.316.peg.
- (R)-2,3-Dihydroxy-3-methylpentanoate → 3-methyl-2-oxopentanoate + H2O in the cytosol. Dihydroxy-acid dehydratase (2,3-dihydroxy-3-methylpentanoate) (EC 4.2.1.9), encoded by 1212545.3.1145.peg or 1212545.3.319.peg.
- 2-Oxoglutarate + L-isoleucine ⇌ 3-methyl-2-oxopentanoate + L-glutamate in the cytosol. Isoleucine Transaminase (EC 2.6.1.42), encoded by 1212545.3.761_18.peg.
- 2-Oxoglutarate + L-leucine ⇌ 4-methyl-2-oxopentanoate + L-glutamate in the cytosol. Leucine Transaminase (EC 2.6.1.42, 2.6.1.6, 2.6.1.67), encoded by 1212545.3.761_18.peg.
- 2-Oxoglutarate + L-valine ⇌ 3-methyl-2-oxobutanoate + L-glutamate in the cytosol. Valine Transaminase (EC 2.6.1.42, 2.6.1.6), encoded by 1212545.3.761_18.peg.
- 3-Carboxy-3-hydroxy-4-methylpentanoate + CoA + H+ ⇌ 3-methyl-2-oxobutanoate + Acetyl-CoA + H2O in the cytosol. 3-methyl-2-oxobutanoate synthase (EC 2.3.3.13, 4.1.3.12), encoded by 1212545.3.315.peg.
- H+ + Pyruvate + Thiamine diphosphate → CO2 + Hydroxy ethyl Thiamin diphosphate in the cytosol. pyruvatethiamin diphosphate acetaldehydetransferase (EC 2.2.1.6), encoded by 1212545.3.peg.317 or 1212545.3.peg.318.
- (S)-2-Acetolactate + Thiamine diphosphate ⇌ Hydroxy ethyl Thiamin diphosphate + Pyruvate in the cytosol. 2-Acetolactate pyruvate-lyase (carboxylating) (EC 2.2.1.6), encoded by 1212545.3.317_7.peg or 1212545.3.318_6.peg.
- S-Acetyldihydrolipoamide + Thiamine diphosphate → Hydroxy ethyl Thiamin diphosphate + lipoamide in the cytosol. Lipoamide synthase (EC 1.2.4.1), encoded by g.25560.CDS.2513 and g.25560.CDS.2323.
- 2 2-methylbutanoyl-CoA(4-) + O2 → 2 2-methylcrotonoyl-CoA(4-) + 2 H2O in the cytosol. (S)-2-methylbutanoyl-CoA:oxygen 2,3-oxidoreductase (EC 1.3.8.1), encoded by g.25560.CDS.729 or g.25560.CDS.1721.
- 2 isobutyryl-CoA(4-) + O2 → 2 2-Methylprop-2-enoyl-CoA + 2 H2O in the cytosol. acyl-CoA dehydrogenase (Isobutiryl-CoA) (EC 1.3.8.1), encoded by g.25560.CDS.1721 or g.25560.CDS.729.
- (R)-2,3-Dihydroxy-3-methylbutanoate → 3-methyl-2-oxobutanoate + H2O in the cytosol. dihydroxy-acid dehydratase (2,3-dihydroxy-3-methylbutanoate) (EC 4.2.1.9), encoded by 1212545.3.1145.peg or 1212545.3.319.peg.
- 3-hydroxy-2-methylpropanoate + NAD+ → 2-methyl-3-oxopropanoate + H+ + NADH in the cytosol. 3 hydroxyisobutyrate dehydrogenase (EC 1.1.1.31), encoded by g.25560.CDS.1940 or g.25560.CDS.775 or g.25560.CDS.1258 or g.25560.CDS.1583.
- D-erythro-3-Methylmalate + NAD+ → 2-Oxobutanoate + CO2 + NADH in the cytosol. (2R,3S)-3-methylmalate:NAD+ oxidoreductase, encoded by 1212545.3.314.peg.
- 3-Carboxy-2-hydroxy-4-methylpentanoate + NAD+ ⇌ 3-Carboxy-4-methyl-2-oxopentanoate + H+ + NADH in the cytosol. 3-isopropylmalate dehydrogenase (EC 1.1.1.85), encoded by 1212545.3.314.peg.
- 3-Carboxy-4-methyl-2-oxopentanoate + H+ → 4-methyl-2-oxopentanoate + CO2 in the cytosol. 2-Oxo-4-methyl-3-carboxypentanoate decarboxylation (EC 1.1.1.85), no gene assigned.
- 3-Carboxy-2-hydroxy-4-methylpentanoate ⇌ 2-Isopropylmaleate + H2O in the cytosol. 3-isopropylmalate dehydratase (EC 4.2.1.33), encoded by 1212545.3.312_16.peg or 1212545.3.313_15.peg.
- 2-Isopropylmaleate + H2O ⇌ 3-Carboxy-3-hydroxy-4-methylpentanoate in the cytosol. 2-isopropylmalate hydratase (EC 4.2.1.33), encoded by 1212545.3.312_16.peg or 1212545.3.313_15.peg.
- (R)-2,3-Dihydroxy-3-methylbutanoate + NADP+ ⇌ (S)-2-Acetolactate + H+ + NADPH in the cytosol. ketol-acid reductoisomerase (2,3-dihydroxy-3-methylbutanoate) (EC 1.1.1.86), encoded by 1212545.3.316.peg.
- (S)-2-Acetolactate ⇌ 2-Oxo-3-hydroxyisovalerate in the cytosol. (S)-2-Acetolactate isomerase (EC 5.4.99.3, 1.1.1.86), encoded by 1212545.3.316.peg.
- (R)-2,3-Dihydroxy-3-methylbutanoate + NADP+ ⇌ 2-Oxo-3-hydroxyisovalerate + H+ + NADPH in the cytosol. ketol-acid reductoisomerase (2,3-dihydroxy-3-methylbutanoate) (EC 1.1.1.86), encoded by 1212545.3.316.peg.
- 2-methylacetoacetyl-CoA(4-) + CoA → Acetyl-CoA + Propanoyl-CoA in the cytosol. 2-Methylacetyl-CoA thiolase (EC 2.3.1.16), encoded by g.25560.CDS.1479 or g.25560.CDS.2333 or g.25560.CDS.693.
- Acetoacetate + Succinyl-CoA → Acetoacetyl-CoA + Succinate in the cytosol. 3-oxoacid CoA-transferase (Succinyl-CoA: acetoacetate) (EC 2.8.3.5), encoded by g.25560.CDS.246 or g.25560.CDS.391.